One subsystem of EMBL GEMs Leisingera methylohalidivorans DSM 14336 DSM 14336 MB2, a genome-scale metabolic model of Leisingera methylohalidivorans DSM 14336 DSM 14336 MB2: 3 reactions and 5 genes.
The model file names no subsystems; reactions are grouped by the subsystem or pathway that their identifiers have in BiGG, VMH, KEGG or MetaCyc, so a group may be only a fragment of its pathway.

1. Fatty acid  CoA ligase  hexadecanoate, EC 6.2.1.3
   ATP + CoA + Hexadecanoate (n-C16:0) → AMP + Palmitoyl-CoA (n-C16:0CoA) + Diphosphate  (cytosol)
   Genes: WP_024089441.1 or WP_024089772.1 or WP_024091525.1 or WP_024092227.1 or WP_044008287.1

2. Fatty acid  CoA ligase  hexadecenoate
   ATP + CoA + Hexadecenoate (n-C16:1) → AMP + Hexadecenoyl-CoA (n-C16:1CoA) + Diphosphate  (cytosol)
   Genes: WP_024089441.1 or WP_024091525.1 or WP_024092227.1

3. Fatty acid  CoA ligase  octadecenoate
   ATP + CoA + Octadecenoate (n-C18:1) → AMP + Octadecenoyl-CoA (n-C18:1CoA) + Diphosphate  (cytosol)
   Genes: WP_024089441.1 or WP_024091525.1 or WP_024092227.1

Subsystem: Fatty acid activation